Sulfur metabolism in Microbulbifer yueqingensis CGMCC 1 10658
Subsystem of EMBL GEMs Microbulbifer yueqingensis CGMCC 1 10658, a genome-scale metabolic model of Microbulbifer yueqingensis CGMCC 1 10658. It holds 3 reactions and 3 genes.
The model file names no subsystems; reactions are grouped by the subsystem or pathway that their identifiers have in BiGG, VMH, KEGG or MetaCyc, so a group may be only a fragment of its pathway.

reaction | equation | compartment | EC | gene rule | PMID
FDMOtau: FMNH2 dependent monooxygenase | Reduced FMN + O2 + Taurine → Aminoacetaldehyde + FMN + H+ + H2O + Sulfite | cytosol | - | - | -
ALDD31: Aminoacetaldehyde oxidation | Aminoacetaldehyde + H2O + Nicotinamide adenine dinucleotide → Glycine + 2 H+ + Nicotinamide adenine dinucleotide - reduced | cytosol | - | WP_091515707.1 | -
SULRi: Sulfite reductase (NADPH2) | 5 H+ + 3 Nicotinamide adenine dinucleotide phosphate - reduced + Sulfite → 3 H2O + Hydrogen sulfide + 3 Nicotinamide adenine dinucleotide phosphate | cytosol | 1.8.1.2 | WP_091506295.1 and WP_091511666.1 | -